CDP-diacylglycerol degradation in Xanthomonas graminis pv. arrhenatheri LMG 727

Class: Phospholipid metabolism. Proteins placed by automatic annotation (unreviewed entries).

Sub-pathway: phosphatidate from CDP-diacylglycerol
Step 1 of 1: CDP-diacylglycerol diphosphatase (EC 3.6.1.26). Genes: cdh (XTALMG727_0979, A0A0K2ZFJ7)
  a CDP-1,2-diacyl-sn-glycerol + H2O = a 1,2-diacyl-sn-glycero-3-phosphate + CMP + 2 H(+) [RHEA:15221]
